# Predicted complex BTNL8-TMEM8B
Organism: Homo sapiens
Complex Portal accession: CPX-23221

Components:
TMEM8B (Transmembrane protein 8B, UniProt A6NDV4)
BTNL8 (Butyrophilin-like protein 8, UniProt Q6UX41)

hu.MAP: huMAP3_13056.1
Evidence: machine learning method evidence used in automatic assertion (ECO:0008004)